Organism: Phycicoccus endophyticus. Proteins placed by automatic annotation (unreviewed entries).

Member: apolipoprotein N-acyltransferase (EC 2.3.1.269). Genes: lnt (H9L10_06030, A0A7G9R5R7)
  N-terminal S-1,2-diacyl-sn-glyceryl-L-cysteinyl-[lipoprotein] + a glycerophospholipid = N-acyl-S-1,2-diacyl-sn-glyceryl-L-cysteinyl-[lipoprotein] + a 2-acyl-sn-glycero-3-phospholipid + H(+) [RHEA:48228]

Pathway: lipoprotein biosynthesis (N-acyl transfer) (protein modification) in Phycicoccus endophyticus.
